# Valine, leucine and isoleucine degradation - Kaustia mangrovi
KEGG pathway kmn00280
Organism: Kaustia mangrovi (Prokaryotes > Bacteria > Alphaproteobacteria > Kaustia)
Derived from the reference map by orthology, which does not show that the pathway is active here.
Class: Metabolism > Amino acid metabolism

[Propanoyl-CoA metabolism, propanoyl-CoA => succinyl-CoA (module M00741, complete in this genome)]
1) Propanoyl-CoA => (S)-Methylmalonyl-CoA. ATP + Propanoyl-CoA + HCO3- <=> ADP + Orthophosphate + (S)-Methylmalonyl-CoA (R01859, EC 6.4.1.3). Catalysed by propionyl-CoA carboxylase alpha subunit: HW532_00635; propionyl-CoA carboxylase beta subunit: HW532_00610.
2) (S)-Methylmalonyl-CoA <=> (R)-Methylmalonyl-CoA. (R)-Methylmalonyl-CoA <=> (S)-Methylmalonyl-CoA (R02765, EC 5.1.99.1). Catalysed by methylmalonyl-CoA/ethylmalonyl-CoA epimerase: mce (HW532_03075).
3) (R)-Methylmalonyl-CoA <=> Succinyl-CoA (R00833, EC 5.4.99.2). Catalysed by methylmalonyl-CoA mutase: HW532_04475, scpA (HW532_04480).

[Leucine degradation, leucine => acetoacetate + acetyl-CoA (module M00036, partly present)]
1) L-Leucine <=> 4-Methyl-2-oxopentanoate. L-Leucine + 2-Oxoglutarate <=> 4-Methyl-2-oxopentanoate + L-Glutamate (R01090, EC 2.6.1.42). Catalysed by branched-chain amino acid aminotransferase: HW532_04840, HW532_14280, HW532_15550, HW532_17140.
2) 4-Methyl-2-oxopentanoate + Enzyme N6-(lipoyl)lysine => [Dihydrolipoyllysine-residue (2-methylpropanoyl)transferase] S-(3-methylbutanoyl)dihydrolipoyllysine. 4-Methyl-2-oxopentanoate + Thiamin diphosphate <=> 3-Methyl-1-hydroxybutyl-ThPP + CO2 (R07601, EC 1.2.4.4). Catalysed by 2-oxoisovalerate dehydrogenase E1 component subunit alpha: pdhA (HW532_09285); 2-oxoisovalerate dehydrogenase E1 component subunit beta: HW532_09290; 2-oxoisovalerate dehydrogenase E1 component: HW532_06905. Then: 3-Methyl-1-hydroxybutyl-ThPP + Enzyme N6-(lipoyl)lysine <=> [Dihydrolipoyllysine-residue (2-methylpropanoyl)transferase] S-(3-methylbutanoyl)dihydrolipoyllysine + Thiamin diphosphate (R07602, EC 1.2.4.4). Catalysed by 2-oxoisovalerate dehydrogenase E1 component subunit alpha: pdhA; 2-oxoisovalerate dehydrogenase E1 component subunit beta: HW532_09290; 2-oxoisovalerate dehydrogenase E1 component: HW532_06905.
3) [Dihydrolipoyllysine-residue (2-methylpropanoyl)transferase] S-(3-methylbutanoyl)dihydrolipoyllysine => 3-Methylbutanoyl-CoA + Enzyme N6-(dihydrolipoyl)lysine. 3-Methylbutanoyl-CoA + Enzyme N6-(dihydrolipoyl)lysine <=> CoA + [Dihydrolipoyllysine-residue (2-methylpropanoyl)transferase] S-(3-methylbutanoyl)dihydrolipoyllysine (R04097, EC 2.3.1.168). Catalysed by 2-oxoisovalerate dehydrogenase E2 component (dihydrolipoyl transacylase): HW532_09295.
4) Enzyme N6-(dihydrolipoyl)lysine => Enzyme N6-(lipoyl)lysine. Enzyme N6-(dihydrolipoyl)lysine + NAD+ <=> Enzyme N6-(lipoyl)lysine + NADH + H+ (R07618, EC 1.8.1.4). Catalysed by dihydrolipoyl dehydrogenase: lpdA (HW532_01885), HW532_07695.
5) From the product of step 3: 3-Methylbutanoyl-CoA => 3-Methylcrotonyl-CoA. 3-Methylbutanoyl-CoA + FAD <=> 3-Methylcrotonyl-CoA + FADH2 (R04095, EC 1.3.8.4, 1.3.8.7). Catalysed by acyl-CoA dehydrogenase: HW532_05605, HW532_09385; isovaleryl-CoA dehydrogenase: HW532_00980.
6) 3-Methylcrotonyl-CoA => 3-Methylglutaconyl-CoA. ATP + 3-Methylcrotonyl-CoA + HCO3- <=> ADP + Orthophosphate + 3-Methylglutaconyl-CoA (R04138, EC 6.4.1.4). Catalysed by 3-methylcrotonyl-CoA carboxylase alpha subunit: HW532_00790; 3-methylcrotonyl-CoA carboxylase beta subunit: HW532_21280.
7) 3-Methylglutaconyl-CoA <=> (S)-3-Hydroxy-3-methylglutaryl-CoA. Reaction R02085. No gene is listed for this step.
8) (S)-3-Hydroxy-3-methylglutaryl-CoA => Acetoacetate. (S)-3-Hydroxy-3-methylglutaryl-CoA <=> Acetyl-CoA + Acetoacetate (R01360, EC 4.1.3.4). Catalysed by hydroxymethylglutaryl-CoA lyase: HW532_19335.

[Further reactions]
- L-Leucine <=> 4-Methyl-2-oxopentanoate. L-Leucine + H2O + NAD+ <=> 4-Methyl-2-oxopentanoate + Ammonia + NADH + H+ (R01088, EC 1.4.1.9). Catalysed by leucine dehydrogenase: HW532_01065.
- 3-Methyl-2-oxobutanoic acid + Thiamin diphosphate => 2-Methyl-1-hydroxypropyl-ThPP. 3-Methyl-2-oxobutanoic acid + Thiamin diphosphate <=> 2-Methyl-1-hydroxypropyl-ThPP + CO2 (R07599, EC 1.2.4.4). Catalysed by 2-oxoisovalerate dehydrogenase E1 component subunit alpha: pdhA; 2-oxoisovalerate dehydrogenase E1 component subunit beta: HW532_09290; 2-oxoisovalerate dehydrogenase E1 component: HW532_06905.
- 2-Methyl-1-hydroxypropyl-ThPP + Enzyme N6-(lipoyl)lysine <=> [Dihydrolipoyllysine-residue (2-methylpropanoyl)transferase] S-(2-methylpropanoyl)dihydrolipoyllysine + Thiamin diphosphate (R07600, EC 1.2.4.4). Catalysed by 2-oxoisovalerate dehydrogenase E1 component subunit alpha: pdhA; 2-oxoisovalerate dehydrogenase E1 component subunit beta: HW532_09290; 2-oxoisovalerate dehydrogenase E1 component: HW532_06905.
- (S)-3-Methyl-2-oxopentanoic acid + Thiamin diphosphate => 2-Methyl-1-hydroxybutyl-ThPP. (S)-3-Methyl-2-oxopentanoic acid + Thiamin diphosphate <=> 2-Methyl-1-hydroxybutyl-ThPP + CO2 (R07603, EC 1.2.4.4). Catalysed by 2-oxoisovalerate dehydrogenase E1 component subunit alpha: pdhA; 2-oxoisovalerate dehydrogenase E1 component subunit beta: HW532_09290; 2-oxoisovalerate dehydrogenase E1 component: HW532_06905.
- Enzyme N6-(lipoyl)lysine + 2-Methyl-1-hydroxybutyl-ThPP => [Dihydrolipoyllysine-residue (2-methylpropanoyl)transferase] S-(2-methylbutanoyl)dihydrolipoyllysine + Thiamin diphosphate. 2-Methyl-1-hydroxybutyl-ThPP + Enzyme N6-(lipoyl)lysine <=> [Dihydrolipoyllysine-residue (2-methylpropanoyl)transferase] S-(2-methylbutanoyl)dihydrolipoyllysine + Thiamin diphosphate (R07604, EC 1.2.4.4). Catalysed by 2-oxoisovalerate dehydrogenase E1 component subunit alpha: pdhA; 2-oxoisovalerate dehydrogenase E1 component subunit beta: HW532_09290; 2-oxoisovalerate dehydrogenase E1 component: HW532_06905.
- [Dihydrolipoyllysine-residue (2-methylpropanoyl)transferase] S-(2-methylbutanoyl)dihydrolipoyllysine => (S)-2-Methylbutanoyl-CoA + Enzyme N6-(dihydrolipoyl)lysine. (S)-2-Methylbutanoyl-CoA + Enzyme N6-(dihydrolipoyl)lysine <=> CoA + [Dihydrolipoyllysine-residue (2-methylpropanoyl)transferase] S-(2-methylbutanoyl)dihydrolipoyllysine (R03174, EC 2.3.1.168). Catalysed by 2-oxoisovalerate dehydrogenase E2 component (dihydrolipoyl transacylase): HW532_09295.
- (S)-2-Methylbutanoyl-CoA => 2-Methylbut-2-enoyl-CoA. (S)-2-Methylbutanoyl-CoA + Acceptor <=> 2-Methylbut-2-enoyl-CoA + Reduced acceptor (R03172, EC 1.3.8.7). Catalysed by acyl-CoA dehydrogenase: HW532_05605, HW532_09385.
- 2-Methylbut-2-enoyl-CoA => (2S,3S)-3-Hydroxy-2-methylbutanoyl-CoA. (2S,3S)-3-Hydroxy-2-methylbutanoyl-CoA <=> 2-Methylbut-2-enoyl-CoA + H2O (R04204, EC 4.2.1.17). Catalysed by enoyl-CoA hydratase: HW532_12185; 3-hydroxyacyl-CoA dehydrogenase / enoyl-CoA hydratase / 3-hydroxybutyryl-CoA epimerase: HW532_01080.
- (2S,3S)-3-Hydroxy-2-methylbutanoyl-CoA <=> 2-Methylacetoacetyl-CoA. (2S,3S)-3-Hydroxy-2-methylbutanoyl-CoA + NAD+ <=> 2-Methylacetoacetyl-CoA + NADH + H+ (R04203, EC 1.1.1.35). Catalysed by 3-hydroxyacyl-CoA dehydrogenase / enoyl-CoA hydratase / 3-hydroxybutyryl-CoA epimerase: HW532_01080.
- Acetyl-CoA <=> Acetoacetyl-CoA. 2 Acetyl-CoA <=> CoA + Acetoacetyl-CoA (R00238, EC 2.3.1.9). Catalysed by acetyl-CoA C-acetyltransferase: HW532_01085, HW532_01955, HW532_05955, HW532_06520, HW532_08105, HW532_10590.
- Acetyl-CoA + Acetoacetyl-CoA => (S)-3-Hydroxy-3-methylglutaryl-CoA. (S)-3-Hydroxy-3-methylglutaryl-CoA + CoA <=> Acetyl-CoA + H2O + Acetoacetyl-CoA (R01978, EC 2.3.3.10). Catalysed by hydroxymethylglutaryl-CoA synthase: HW532_10595.
- [Dihydrolipoyllysine-residue (2-methylpropanoyl)transferase] S-(2-methylpropanoyl)dihydrolipoyllysine => 2-Methylpropanoyl-CoA + Enzyme N6-(dihydrolipoyl)lysine. 2-Methylpropanoyl-CoA + Enzyme N6-(dihydrolipoyl)lysine <=> CoA + [Dihydrolipoyllysine-residue (2-methylpropanoyl)transferase] S-(2-methylpropanoyl)dihydrolipoyllysine (R02662, EC 2.3.1.168). Catalysed by 2-oxoisovalerate dehydrogenase E2 component (dihydrolipoyl transacylase): HW532_09295.
- 2-Methylpropanoyl-CoA => 2-Methylprop-2-enoyl-CoA. 2-Methylpropanoyl-CoA + Acceptor <=> 2-Methylprop-2-enoyl-CoA + Reduced acceptor (R02661, EC 1.3.8.7). Catalysed by acyl-CoA dehydrogenase: HW532_05605, HW532_09385.
- 2-Methylprop-2-enoyl-CoA => (S)-3-Hydroxyisobutyryl-CoA. 2-Methylprop-2-enoyl-CoA + H2O <=> (S)-3-Hydroxyisobutyryl-CoA (R04224, EC 4.2.1.17). Catalysed by enoyl-CoA hydratase: HW532_12185; 3-hydroxyacyl-CoA dehydrogenase / enoyl-CoA hydratase / 3-hydroxybutyryl-CoA epimerase: HW532_01080.
- (S)-3-Hydroxyisobutyrate <=> (S)-Methylmalonate semialdehyde. (S)-3-Hydroxyisobutyrate + NAD+ <=> (S)-Methylmalonate semialdehyde + NADH + H+ (R05066, EC 1.1.1.31). Catalysed by 3-hydroxyisobutyrate dehydrogenase: HW532_17830.
- (S)-Methylmalonate semialdehyde => Methylmalonate. (S)-Methylmalonate semialdehyde + NAD+ + H2O <=> Methylmalonate + NADH + H+ (R03869, EC 1.2.1.3). Catalysed by aldehyde dehydrogenase (NAD+): HW532_01680.
- 3-Methylcrotonyl-CoA <=> 3-Hydroxyisovaleryl-CoA. 3-Hydroxyisovaleryl-CoA <=> 3-Methylcrotonyl-CoA + H2O (R04137, EC 4.2.1.17). Catalysed by enoyl-CoA hydratase: HW532_12185; 3-hydroxyacyl-CoA dehydrogenase / enoyl-CoA hydratase / 3-hydroxybutyryl-CoA epimerase: HW532_01080.
- Acetoacetate => Acetoacetyl-CoA. ATP + Acetoacetate + CoA <=> AMP + Diphosphate + Acetoacetyl-CoA (R01357, EC 6.2.1.16). Catalysed by acetoacetyl-CoA synthetase: HW532_13455.
- L-Valine <=> 3-Methyl-2-oxobutanoic acid. L-Valine + 2-Oxoglutarate <=> 3-Methyl-2-oxobutanoic acid + L-Glutamate (R01214, EC 2.6.1.42). Catalysed by branched-chain amino acid aminotransferase: HW532_04840, HW532_14280, HW532_15550, HW532_17140.
- L-Valine <=> 3-Methyl-2-oxobutanoic acid. L-Valine + H2O + NAD+ <=> 3-Methyl-2-oxobutanoic acid + Ammonia + NADH + H+ (R01434, EC 1.4.1.9). Catalysed by leucine dehydrogenase: HW532_01065.
- 2-Methyl-3-oxopropanoate => Propanoyl-CoA. 2-Methyl-3-oxopropanoate + CoA + NAD+ <=> Propanoyl-CoA + CO2 + NADH + H+ (R00922, EC 1.2.1.27). Catalysed by malonate-semialdehyde dehydrogenase (acetylating) / methylmalonate-semialdehyde dehydrogenase: HW532_07730, HW532_09040.
- L-Isoleucine <=> (S)-3-Methyl-2-oxopentanoic acid. L-Isoleucine + 2-Oxoglutarate <=> (S)-3-Methyl-2-oxopentanoic acid + L-Glutamate (R02199, EC 2.6.1.42). Catalysed by branched-chain amino acid aminotransferase: HW532_04840, HW532_14280, HW532_15550, HW532_17140.
- L-3-Aminoisobutanoate <=> (S)-Methylmalonate semialdehyde. L-Alanine + (S)-Methylmalonate semialdehyde <=> Pyruvate + L-3-Aminoisobutanoate (R04187, EC 2.6.1.18). Catalysed by beta-alanine--pyruvate transaminase: HW532_02950, HW532_05210.

[Modules complete in this genome]
- Propanoyl-CoA metabolism, propanoyl-CoA => succinyl-CoA (M00741)
